Proline degradation

Organism: Corchorus olitorius
Source: Plant Reactome R-COL-1119337; GO: L-proline catabolic process (GO:0006562)

Inferred computationally, by protein orthology, from the curated rice pathway; names of forms and residue numbers follow that pathway's proteins.

Part of: Amino acid catabolism

Steps in order:

Reaction 1: Proline dehydrogenase
Inputs: FAD + L-Pro
Outputs: FADH2 + 1PYR-5COOH
Compartment: mitochondrial matrix
Enzyme or catalyst: A0A1R3IMN7, proline dehydrogenase activity (EC 1.5.5.2)
Where:
  L-Pro = L-proline zwitterion
  1PYR-5COOH = (S)-1-pyrroline-5-carboxylate
Next: step 2

Reaction 2: 1-pyrroline-5-carboxylate dehydrogenase
Inputs: H2O + 1PYR-5COOH [mitochondrial matrix] + NAD+ [mitochondrial matrix]
Outputs: NADH [mitochondrial matrix] + L-Glu [mitochondrial matrix]
Enzyme or catalyst: Aldehyde dehydrogenase [mitochondrial matrix], L-glutamate gamma-semialdehyde dehydrogenase (NAD+) activity (EC 1.2.1.88)
Where:
  L-Glu = L-glutamate(1-)
  Aldehyde dehydrogenase = any of Homologues of Aldehyde dehydrogenase, A0A1R3I5P2
  Homologues of Aldehyde dehydrogenase = any of A0A1R3JAH2, A0A1R3H725

Participating genes (4): A0A1R3H725, A0A1R3I5P2, A0A1R3IMN7, A0A1R3JAH2